Tricarboxylic acid cycle in Jeotgalibacillus salarius

Class: Carbohydrate metabolism. Proteins placed by automatic annotation (unreviewed entries).

Sub-pathway: (S)-malate from fumarate
Step 1 of 1: fumarate hydratase (EC 4.2.1.2). Genes: fumC (E2626_16825, A0A4Y8L332)
  (S)-malate = fumarate + H2O [RHEA:12460]

Sub-pathway: oxaloacetate from (S)-malate (quinone route)
Step 1 of 1: malate dehydrogenase (quinone) (EC 1.1.5.4). Genes: mqo (E2626_08445, A0A4Y8LFN9)
  (S)-malate + a quinone = a quinol + oxaloacetate [RHEA:46012]

Sub-pathway: isocitrate from oxaloacetate
Step 1 of 2: citrate synthase (unknown stereospecificity) (EC 2.3.3.16); citrate (Si)-synthase (EC 2.3.3.1). Genes: citZ (E2626_09730, A0A4Y8LIP3)
  oxaloacetate + acetyl-CoA + H2O = citrate + CoA + H(+) [RHEA:16845]
Step 2 of 2: aconitate hydratase (EC 4.2.1.3). Genes: acnA (E2626_03685, A0A4Y8LIR5)
  citrate = D-threo-isocitrate [RHEA:10336]

Sub-pathway: succinate from succinyl-CoA (ligase route)
Step 1 of 1: succinate--CoA ligase (ADP-forming) (EC 6.2.1.5); succinate--CoA ligase (GDP-forming) (EC 6.2.1.4). Genes: sucD (E2626_02780, A0A4Y8LI99), sucC (E2626_02775, A0A4Y8LL87)
  succinate + ATP + CoA = succinyl-CoA + ADP + phosphate [RHEA:17661]
  GTP + succinate + CoA = succinyl-CoA + GDP + phosphate [RHEA:22120]
